Organism: Panicum virgatum
Source: PlantRegMap (part 2 of 13)

Genes with the motif in their promoter, continued:
Pavir.1NG220100, Pavir.1NG220800, Pavir.1NG221700, Pavir.1NG221900, Pavir.1NG222900, Pavir.1NG223600, Pavir.1NG225500, Pavir.1NG226800, Pavir.1NG226900, Pavir.1NG227800, Pavir.1NG228200, Pavir.1NG229200, Pavir.1NG230000, Pavir.1NG230300, Pavir.1NG231000, Pavir.1NG232800, Pavir.1NG234000, Pavir.1NG234100, Pavir.1NG235600, Pavir.1NG238200, Pavir.1NG238300, Pavir.1NG238600, Pavir.1NG238700, Pavir.1NG238800, Pavir.1NG239800,
Pavir.1NG240700, Pavir.1NG241500, Pavir.1NG241600, Pavir.1NG241700, Pavir.1NG242700, Pavir.1NG243400, Pavir.1NG243700, Pavir.1NG244300, Pavir.1NG244400, Pavir.1NG245300, Pavir.1NG245600, Pavir.1NG246700, Pavir.1NG246800, Pavir.1NG247500, Pavir.1NG248500, Pavir.1NG248600, Pavir.1NG249700, Pavir.1NG250100, Pavir.1NG250900, Pavir.1NG251100, Pavir.1NG251800, Pavir.1NG252500, Pavir.1NG253000, Pavir.1NG254000, Pavir.1NG254700,
Pavir.1NG255100, Pavir.1NG255600, Pavir.1NG258500, Pavir.1NG258600, Pavir.1NG259400, Pavir.1NG259500, Pavir.1NG259700, Pavir.1NG260100, Pavir.1NG260300, Pavir.1NG260400, Pavir.1NG260900, Pavir.1NG261100, Pavir.1NG262400, Pavir.1NG262600, Pavir.1NG262700, Pavir.1NG262800, Pavir.1NG263100, Pavir.1NG263700, Pavir.1NG264000, Pavir.1NG264100, Pavir.1NG264700, Pavir.1NG264900, Pavir.1NG266800, Pavir.1NG266900, Pavir.1NG267200,
Pavir.1NG267400, Pavir.1NG268600, Pavir.1NG269100, Pavir.1NG269300, Pavir.1NG270100, Pavir.1NG270500, Pavir.1NG271100, Pavir.1NG271800, Pavir.1NG273300, Pavir.1NG276100, Pavir.1NG276500, Pavir.1NG276700, Pavir.1NG277000, Pavir.1NG277100, Pavir.1NG277900, Pavir.1NG278100, Pavir.1NG278200, Pavir.1NG278300, Pavir.1NG278700, Pavir.1NG278900, Pavir.1NG279200, Pavir.1NG280000, Pavir.1NG280600, Pavir.1NG280800, Pavir.1NG281200,
Pavir.1NG282400, Pavir.1NG283600, Pavir.1NG284400, Pavir.1NG284800, Pavir.1NG285000, Pavir.1NG285600, Pavir.1NG285700, Pavir.1NG286400, Pavir.1NG286600, Pavir.1NG287100, Pavir.1NG287600, Pavir.1NG287800, Pavir.1NG288000, Pavir.1NG288400, Pavir.1NG288900, Pavir.1NG289000, Pavir.1NG289600, Pavir.1NG289900, Pavir.1NG290800, Pavir.1NG291200, Pavir.1NG291300, Pavir.1NG291400, Pavir.1NG291700, Pavir.1NG291900, Pavir.1NG292300,
Pavir.1NG292600, Pavir.1NG292900, Pavir.1NG293300, Pavir.1NG293500, Pavir.1NG293800, Pavir.1NG294700, Pavir.1NG294800, Pavir.1NG295400, Pavir.1NG295900, Pavir.1NG298200, Pavir.1NG298300, Pavir.1NG298900, Pavir.1NG299100, Pavir.1NG299200, Pavir.1NG299800, Pavir.1NG300000, Pavir.1NG300200, Pavir.1NG300600, Pavir.1NG302000, Pavir.1NG302200, Pavir.1NG302800, Pavir.1NG303900, Pavir.1NG304000, Pavir.1NG304100, Pavir.1NG304200,
Pavir.1NG304300, Pavir.1NG304500, Pavir.1NG304900, Pavir.1NG305000, Pavir.1NG305400, Pavir.1NG305700, Pavir.1NG306100, Pavir.1NG306300, Pavir.1NG307000, Pavir.1NG307100, Pavir.1NG307700, Pavir.1NG308600, Pavir.1NG308700, Pavir.1NG309000, Pavir.1NG309900, Pavir.1NG310100, Pavir.1NG310300, Pavir.1NG311600, Pavir.1NG311900, Pavir.1NG312100, Pavir.1NG313100, Pavir.1NG313400, Pavir.1NG313600, Pavir.1NG314800, Pavir.1NG315400,
Pavir.1NG315600, Pavir.1NG315900, Pavir.1NG316400, Pavir.1NG316600, Pavir.1NG317200, Pavir.1NG317600, Pavir.1NG318600, Pavir.1NG319200, Pavir.1NG319700, Pavir.1NG319800, Pavir.1NG322100, Pavir.1NG322800, Pavir.1NG323400, Pavir.1NG323900, Pavir.1NG324300, Pavir.1NG324700, Pavir.1NG325800, Pavir.1NG326300, Pavir.1NG326600, Pavir.1NG326800, Pavir.1NG327100, Pavir.1NG327200, Pavir.1NG329100, Pavir.1NG329500, Pavir.1NG330100,
Pavir.1NG330300, Pavir.1NG331800, Pavir.1NG332300, Pavir.1NG332600, Pavir.1NG333600, Pavir.1NG333700, Pavir.1NG334600, Pavir.1NG334700, Pavir.1NG334900, Pavir.1NG335000, Pavir.1NG335100, Pavir.1NG337000, Pavir.1NG337100, Pavir.1NG338600, Pavir.1NG338700, Pavir.1NG339900, Pavir.1NG340300, Pavir.1NG340700, Pavir.1NG341200, Pavir.1NG341700, Pavir.1NG341800, Pavir.1NG342000, Pavir.1NG342200, Pavir.1NG342800, Pavir.1NG343100,
Pavir.1NG343200, Pavir.1NG343300, Pavir.1NG343400, Pavir.1NG344000, Pavir.1NG344300, Pavir.1NG345100, Pavir.1NG345200, Pavir.1NG345600, Pavir.1NG345700, Pavir.1NG345800, Pavir.1NG346400, Pavir.1NG346500, Pavir.1NG346800, Pavir.1NG347900, Pavir.1NG348000, Pavir.1NG348500, Pavir.1NG349400, Pavir.1NG350200, Pavir.1NG351100, Pavir.1NG351400, Pavir.1NG351500, Pavir.1NG351700, Pavir.1NG351800, Pavir.1NG352400, Pavir.1NG352600,
Pavir.1NG352700, Pavir.1NG353000, Pavir.1NG353100, Pavir.1NG353300, Pavir.1NG353600, Pavir.1NG354000, Pavir.1NG354700, Pavir.1NG355000, Pavir.1NG355900, Pavir.1NG356400, Pavir.1NG356600, Pavir.1NG356800, Pavir.1NG356900, Pavir.1NG357200, Pavir.1NG360000, Pavir.1NG361000, Pavir.1NG361400, Pavir.1NG362400, Pavir.1NG363100, Pavir.1NG363200, Pavir.1NG364000, Pavir.1NG365200, Pavir.1NG365400, Pavir.1NG365500, Pavir.1NG366000,
Pavir.1NG366700, Pavir.1NG367100, Pavir.1NG367700, Pavir.1NG368800, Pavir.1NG368900, Pavir.1NG369300, Pavir.1NG370600, Pavir.1NG370700, Pavir.1NG371400, Pavir.1NG371900, Pavir.1NG372000, Pavir.1NG372100, Pavir.1NG372200, Pavir.1NG372600, Pavir.1NG372800, Pavir.1NG373400, Pavir.1NG375000, Pavir.1NG375200, Pavir.1NG376200, Pavir.1NG376600, Pavir.1NG377400, Pavir.1NG377600, Pavir.1NG377900, Pavir.1NG378900, Pavir.1NG379800,
Pavir.1NG379900, Pavir.1NG380800, Pavir.1NG381300, Pavir.1NG382100, Pavir.1NG382200, Pavir.1NG382400, Pavir.1NG382500, Pavir.1NG382900, Pavir.1NG383100, Pavir.1NG383400, Pavir.1NG383500, Pavir.1NG384700, Pavir.1NG384900, Pavir.1NG385400, Pavir.1NG385800, Pavir.1NG386200, Pavir.1NG386700, Pavir.1NG386900, Pavir.1NG387300, Pavir.1NG387400, Pavir.1NG388000, Pavir.1NG389100, Pavir.1NG389200, Pavir.1NG389900, Pavir.1NG390800,
Pavir.1NG391400, Pavir.1NG392500, Pavir.1NG392700, Pavir.1NG394000, Pavir.1NG394300, Pavir.1NG394700, Pavir.1NG394800, Pavir.1NG395200, Pavir.1NG395500, Pavir.1NG396900, Pavir.1NG397100, Pavir.1NG397900, Pavir.1NG398000, Pavir.1NG398100, Pavir.1NG399000, Pavir.1NG399500, Pavir.1NG401000, Pavir.1NG401100, Pavir.1NG404600, Pavir.1NG404800, Pavir.1NG404900, Pavir.1NG405000, Pavir.1NG405300, Pavir.1NG407600, Pavir.1NG409100,
Pavir.1NG410100, Pavir.1NG410200, Pavir.1NG410600, Pavir.1NG410700, Pavir.1NG411000, Pavir.1NG411300, Pavir.1NG412100, Pavir.1NG412200, Pavir.1NG412300, Pavir.1NG413100, Pavir.1NG413200, Pavir.1NG413300, Pavir.1NG414400, Pavir.1NG414700, Pavir.1NG415700, Pavir.1NG415900, Pavir.1NG416600, Pavir.1NG417300, Pavir.1NG417400, Pavir.1NG417900, Pavir.1NG418000, Pavir.1NG419600, Pavir.1NG419900, Pavir.1NG420000, Pavir.1NG420100,
Pavir.1NG420500, Pavir.1NG421500, Pavir.1NG421600, Pavir.1NG422500, Pavir.1NG422600, Pavir.1NG424000, Pavir.1NG424400, Pavir.1NG424700, Pavir.1NG425300, Pavir.1NG425900, Pavir.1NG426000, Pavir.1NG426400, Pavir.1NG427400, Pavir.1NG427800, Pavir.1NG428000, Pavir.1NG428100, Pavir.1NG430800, Pavir.1NG431200, Pavir.1NG431300, Pavir.1NG431600, Pavir.1NG432600, Pavir.1NG434100, Pavir.1NG435400, Pavir.1NG435800, Pavir.1NG436500,
Pavir.1NG438800, Pavir.1NG439300, Pavir.1NG439700, Pavir.1NG440900, Pavir.1NG441400, Pavir.1NG441600, Pavir.1NG443200, Pavir.1NG443700, Pavir.1NG443800, Pavir.1NG444900, Pavir.1NG446300, Pavir.1NG446500, Pavir.1NG446600, Pavir.1NG447400, Pavir.1NG448100, Pavir.1NG448600, Pavir.1NG449100, Pavir.1NG449200, Pavir.1NG451100, Pavir.1NG451200, Pavir.1NG451300, Pavir.1NG451600, Pavir.1NG451800, Pavir.1NG451900, Pavir.1NG453000,
Pavir.1NG453200, Pavir.1NG453800, Pavir.1NG453900, Pavir.1NG454000, Pavir.1NG454200, Pavir.1NG454300, Pavir.1NG454700, Pavir.1NG455500, Pavir.1NG455900, Pavir.1NG456500, Pavir.1NG456800, Pavir.1NG457800, Pavir.1NG457900, Pavir.1NG459100, Pavir.1NG460300, Pavir.1NG460400, Pavir.1NG460600, Pavir.1NG460800, Pavir.1NG461200, Pavir.1NG461300, Pavir.1NG461400, Pavir.1NG461800, Pavir.1NG462100, Pavir.1NG462800, Pavir.1NG462900,
Pavir.1NG464700, Pavir.1NG465400, Pavir.1NG465600, Pavir.1NG467000, Pavir.1NG467100, Pavir.1NG467200, Pavir.1NG467500, Pavir.1NG467900, Pavir.1NG468000, Pavir.1NG468300, Pavir.1NG468800, Pavir.1NG468900, Pavir.1NG469000, Pavir.1NG470100, Pavir.1NG470500, Pavir.1NG470600, Pavir.1NG471100, Pavir.1NG471200, Pavir.1NG471400, Pavir.1NG471500, Pavir.1NG472100, Pavir.1NG472800, Pavir.1NG473400, Pavir.1NG474100, Pavir.1NG474700,
Pavir.1NG475000, Pavir.1NG475200, Pavir.1NG476300, Pavir.1NG477000, Pavir.1NG477300, Pavir.1NG477800, Pavir.1NG479300, Pavir.1NG480400, Pavir.1NG480600, Pavir.1NG481300, Pavir.1NG481800, Pavir.1NG483700, Pavir.1NG483800, Pavir.1NG484300, Pavir.1NG486100, Pavir.1NG486700, Pavir.1NG487000, Pavir.1NG487100, Pavir.1NG487800, Pavir.1NG488300, Pavir.1NG489300, Pavir.1NG489400, Pavir.1NG489500, Pavir.1NG489600, Pavir.1NG489900,
Pavir.1NG490300, Pavir.1NG490600, Pavir.1NG495000, Pavir.1NG495200, Pavir.1NG496600, Pavir.1NG497900, Pavir.1NG498000, Pavir.1NG499200, Pavir.1NG500000, Pavir.1NG500600, Pavir.1NG500700, Pavir.1NG501500, Pavir.1NG502300, Pavir.1NG502400, Pavir.1NG502500, Pavir.1NG503100, Pavir.1NG503700, Pavir.1NG503800, Pavir.1NG503900, Pavir.1NG506100, Pavir.1NG506200, Pavir.1NG506300, Pavir.1NG506500, Pavir.1NG508200, Pavir.1NG508500,
Pavir.1NG508600, Pavir.1NG509100, Pavir.1NG509500, Pavir.1NG510400, Pavir.1NG510600, Pavir.1NG510700, Pavir.1NG511700, Pavir.1NG512300, Pavir.1NG512400, Pavir.1NG512600, Pavir.1NG513600, Pavir.1NG513700, Pavir.1NG513800, Pavir.1NG514100, Pavir.1NG514900, Pavir.1NG515300, Pavir.1NG515500, Pavir.1NG515600, Pavir.1NG516600, Pavir.1NG516800, Pavir.1NG517400, Pavir.1NG520000, Pavir.1NG520800, Pavir.1NG520900, Pavir.1NG521500,
Pavir.1NG522100, Pavir.1NG522500, Pavir.1NG522700, Pavir.1NG522800, Pavir.1NG523100, Pavir.1NG523500, Pavir.1NG523900, Pavir.1NG524500, Pavir.1NG524900, Pavir.1NG525200, Pavir.1NG527700, Pavir.1NG528000, Pavir.1NG529700, Pavir.1NG530200, Pavir.1NG532200, Pavir.1NG532400, Pavir.1NG532700, Pavir.1NG533000, Pavir.1NG533800, Pavir.1NG534100, Pavir.1NG534400, Pavir.1NG535300, Pavir.1NG536000, Pavir.1NG536200, Pavir.1NG536500,
Pavir.1NG536800, Pavir.1NG537000, Pavir.1NG537300, Pavir.1NG537900, Pavir.1NG538100, Pavir.1NG538800, Pavir.1NG538900, Pavir.1NG539100, Pavir.1NG540400, Pavir.1NG541400, Pavir.1NG541500, Pavir.1NG541800, Pavir.1NG541900, Pavir.1NG542000, Pavir.1NG542500, Pavir.1NG542600, Pavir.1NG543500, Pavir.1NG543700, Pavir.1NG544200, Pavir.1NG544500, Pavir.1NG544600, Pavir.1NG544700, Pavir.1NG545300, Pavir.1NG545500, Pavir.1NG546600,
Pavir.1NG547500, Pavir.1NG548100, Pavir.1NG549200, Pavir.1NG550100, Pavir.1NG550300, Pavir.1NG551000, Pavir.1NG551400, Pavir.1NG552000, Pavir.1NG552100, Pavir.1NG552300, Pavir.1NG552400, Pavir.1NG553400, Pavir.1NG553500, Pavir.1NG553700, Pavir.1NG553900, Pavir.1NG554400, Pavir.1NG554500, Pavir.1NG554600, Pavir.1NG554900, Pavir.1NG555000, Pavir.1NG556000, Pavir.1NG556100, Pavir.1NG556600, Pavir.1NG556700, Pavir.1NG557400,
Pavir.1NG557600, Pavir.1NG557800, Pavir.1NG558500, Pavir.1NG558900, Pavir.1NG559000, Pavir.1NG559100, Pavir.1NG559200, Pavir.1NG559500, Pavir.1NG559600, Pavir.1NG560100, Pavir.1NG560200, Pavir.1NG560600, Pavir.1NG560700, Pavir.1NG561300, Pavir.1NG561400, Pavir.1NG561800, Pavir.1NG562800, Pavir.1NG562900, Pavir.1NG563000, Pavir.1NG565000, Pavir.1NG565300, Pavir.1NG565400, Pavir.2KG000700, Pavir.2KG000800, Pavir.2KG000900,
Pavir.2KG001000, Pavir.2KG001400, Pavir.2KG002200, Pavir.2KG002300, Pavir.2KG002400, Pavir.2KG002500, Pavir.2KG002600, Pavir.2KG003300, Pavir.2KG003400, Pavir.2KG003600, Pavir.2KG005000, Pavir.2KG005100, Pavir.2KG005500, Pavir.2KG006300, Pavir.2KG006900, Pavir.2KG007400, Pavir.2KG007500, Pavir.2KG007600, Pavir.2KG007800, Pavir.2KG008600, Pavir.2KG009900, Pavir.2KG010300, Pavir.2KG010600, Pavir.2KG011300, Pavir.2KG011900,
Pavir.2KG013100, Pavir.2KG014900, Pavir.2KG015500, Pavir.2KG016500, Pavir.2KG018100, Pavir.2KG018600, Pavir.2KG020400, Pavir.2KG020500, Pavir.2KG020800, Pavir.2KG020900, Pavir.2KG023000, Pavir.2KG023200, Pavir.2KG023400, Pavir.2KG023500, Pavir.2KG023600, Pavir.2KG024200, Pavir.2KG025800, Pavir.2KG025900, Pavir.2KG026200, Pavir.2KG028000, Pavir.2KG028700, Pavir.2KG029800, Pavir.2KG030000, Pavir.2KG031200, Pavir.2KG033200,
Pavir.2KG034400, Pavir.2KG035400, Pavir.2KG035900, Pavir.2KG037200, Pavir.2KG037300, Pavir.2KG037400, Pavir.2KG037500, Pavir.2KG038000, Pavir.2KG038600, Pavir.2KG039200, Pavir.2KG040200, Pavir.2KG040600, Pavir.2KG040800, Pavir.2KG040900, Pavir.2KG041000, Pavir.2KG042800, Pavir.2KG043000, Pavir.2KG043100, Pavir.2KG043400, Pavir.2KG043800, Pavir.2KG044300, Pavir.2KG044400, Pavir.2KG044600, Pavir.2KG046100, Pavir.2KG046200,
Pavir.2KG046300, Pavir.2KG046500, Pavir.2KG046600, Pavir.2KG047000, Pavir.2KG047100, Pavir.2KG047200, Pavir.2KG049000, Pavir.2KG049900, Pavir.2KG050400, Pavir.2KG050600, Pavir.2KG051800, Pavir.2KG053100, Pavir.2KG053700, Pavir.2KG054000, Pavir.2KG054100, Pavir.2KG054300, Pavir.2KG054400, Pavir.2KG054800, Pavir.2KG055000, Pavir.2KG055500, Pavir.2KG056200, Pavir.2KG056400, Pavir.2KG056900, Pavir.2KG057100, Pavir.2KG057900,
Pavir.2KG058200, Pavir.2KG058700, Pavir.2KG059000, Pavir.2KG059600, Pavir.2KG059800, Pavir.2KG059900, Pavir.2KG060500, Pavir.2KG060700, Pavir.2KG061200, Pavir.2KG061800, Pavir.2KG062400, Pavir.2KG062600, Pavir.2KG062800, Pavir.2KG062900, Pavir.2KG063300, Pavir.2KG063400, Pavir.2KG063900, Pavir.2KG064000, Pavir.2KG064800, Pavir.2KG064900, Pavir.2KG065100, Pavir.2KG065300, Pavir.2KG065600, Pavir.2KG066100, Pavir.2KG066500,
Pavir.2KG066700, Pavir.2KG067300, Pavir.2KG067700, Pavir.2KG068000, Pavir.2KG069100, Pavir.2KG070300, Pavir.2KG071000, Pavir.2KG071100, Pavir.2KG071200, Pavir.2KG071300, Pavir.2KG071600, Pavir.2KG071700, Pavir.2KG071800, Pavir.2KG071900, Pavir.2KG072300, Pavir.2KG072400, Pavir.2KG073000, Pavir.2KG073100, Pavir.2KG073600, Pavir.2KG073800, Pavir.2KG074700, Pavir.2KG074800, Pavir.2KG075800, Pavir.2KG076300, Pavir.2KG076400,
Pavir.2KG076600, Pavir.2KG077000, Pavir.2KG077900, Pavir.2KG079000, Pavir.2KG079300, Pavir.2KG079900, Pavir.2KG081800, Pavir.2KG082200, Pavir.2KG082400, Pavir.2KG082600, Pavir.2KG083100, Pavir.2KG083900, Pavir.2KG084000, Pavir.2KG084300, Pavir.2KG085000, Pavir.2KG085500, Pavir.2KG085700, Pavir.2KG085800, Pavir.2KG086100, Pavir.2KG087200, Pavir.2KG087300, Pavir.2KG087500, Pavir.2KG087800, Pavir.2KG088600, Pavir.2KG088700,
Pavir.2KG089200, Pavir.2KG089600, Pavir.2KG090000, Pavir.2KG090800, Pavir.2KG090900, Pavir.2KG091100, Pavir.2KG091400, Pavir.2KG091500, Pavir.2KG091700, Pavir.2KG092200, Pavir.2KG092700, Pavir.2KG093100, Pavir.2KG094300, Pavir.2KG094500, Pavir.2KG094600, Pavir.2KG095000, Pavir.2KG096900, Pavir.2KG097000, Pavir.2KG097100, Pavir.2KG097600, Pavir.2KG098100, Pavir.2KG098400, Pavir.2KG098600, Pavir.2KG098700, Pavir.2KG098900,
Pavir.2KG099600, Pavir.2KG100100, Pavir.2KG100600, Pavir.2KG100900, Pavir.2KG101200, Pavir.2KG101300, Pavir.2KG101800, Pavir.2KG101900, Pavir.2KG102600, Pavir.2KG103000, Pavir.2KG103500, Pavir.2KG105000, Pavir.2KG105500, Pavir.2KG106800, Pavir.2KG107600, Pavir.2KG107800, Pavir.2KG108000, Pavir.2KG108100, Pavir.2KG108200, Pavir.2KG108300, Pavir.2KG108600, Pavir.2KG108900, Pavir.2KG109200, Pavir.2KG109400, Pavir.2KG109500,
Pavir.2KG109800, Pavir.2KG109900, Pavir.2KG110900, Pavir.2KG111100, Pavir.2KG112100, Pavir.2KG113300, Pavir.2KG113900, Pavir.2KG114300, Pavir.2KG115000, Pavir.2KG115100, Pavir.2KG115300, Pavir.2KG116300, Pavir.2KG116400, Pavir.2KG117300, Pavir.2KG117800, Pavir.2KG117900, Pavir.2KG118800, Pavir.2KG119100, Pavir.2KG119200, Pavir.2KG120400, Pavir.2KG121100, Pavir.2KG121200, Pavir.2KG121400, Pavir.2KG121500, Pavir.2KG122400,
Pavir.2KG122500, Pavir.2KG123200, Pavir.2KG123300, Pavir.2KG123400, Pavir.2KG123700, Pavir.2KG123900, Pavir.2KG124000, Pavir.2KG124200, Pavir.2KG124500, Pavir.2KG124700, Pavir.2KG124900, Pavir.2KG125600, Pavir.2KG125700, Pavir.2KG125800, Pavir.2KG126000, Pavir.2KG126500, Pavir.2KG127000, Pavir.2KG127700, Pavir.2KG127800, Pavir.2KG128000, Pavir.2KG128900, Pavir.2KG130800, Pavir.2KG132000, Pavir.2KG132500, Pavir.2KG132700,
Pavir.2KG133700, Pavir.2KG133800, Pavir.2KG134300, Pavir.2KG134600, Pavir.2KG134700, Pavir.2KG135100, Pavir.2KG135400, Pavir.2KG135500, Pavir.2KG136000, Pavir.2KG136300, Pavir.2KG136400, Pavir.2KG136900, Pavir.2KG137000, Pavir.2KG137600, Pavir.2KG137900, Pavir.2KG138000, Pavir.2KG138300, Pavir.2KG138800, Pavir.2KG138900, Pavir.2KG139200, Pavir.2KG139300, Pavir.2KG139500, Pavir.2KG139700, Pavir.2KG139900, Pavir.2KG140200,
Pavir.2KG140400, Pavir.2KG140600, Pavir.2KG140700, Pavir.2KG141000, Pavir.2KG141100, Pavir.2KG141200, Pavir.2KG141300, Pavir.2KG142100, Pavir.2KG142600, Pavir.2KG142900, Pavir.2KG143200, Pavir.2KG143300, Pavir.2KG143400, Pavir.2KG144100, Pavir.2KG145400, Pavir.2KG145700, Pavir.2KG146400, Pavir.2KG146900, Pavir.2KG147000, Pavir.2KG147100, Pavir.2KG148400, Pavir.2KG148500, Pavir.2KG149600, Pavir.2KG150400, Pavir.2KG151600,
Pavir.2KG151700, Pavir.2KG152400, Pavir.2KG152700, Pavir.2KG153300, Pavir.2KG153800, Pavir.2KG154000, Pavir.2KG154100, Pavir.2KG154200, Pavir.2KG155400, Pavir.2KG155700, Pavir.2KG156000, Pavir.2KG156600, Pavir.2KG156800, Pavir.2KG157100, Pavir.2KG159000, Pavir.2KG160000, Pavir.2KG160600, Pavir.2KG161100, Pavir.2KG161500, Pavir.2KG162000, Pavir.2KG162100, Pavir.2KG162300, Pavir.2KG162800, Pavir.2KG163500, Pavir.2KG164200,
Pavir.2KG164500, Pavir.2KG164700, Pavir.2KG164800, Pavir.2KG165500, Pavir.2KG166500, Pavir.2KG167100, Pavir.2KG168600, Pavir.2KG169800, Pavir.2KG169900, Pavir.2KG170200, Pavir.2KG170300, Pavir.2KG171300, Pavir.2KG171800, Pavir.2KG172400, Pavir.2KG172900, Pavir.2KG173700, Pavir.2KG174300, Pavir.2KG174500, Pavir.2KG174900, Pavir.2KG175300, Pavir.2KG177100, Pavir.2KG178500, Pavir.2KG179800, Pavir.2KG180000, Pavir.2KG180100,
Pavir.2KG180200, Pavir.2KG180400, Pavir.2KG180500, Pavir.2KG180800, Pavir.2KG180900, Pavir.2KG181100, Pavir.2KG184100, Pavir.2KG185200, Pavir.2KG185300, Pavir.2KG185800, Pavir.2KG186000, Pavir.2KG186100, Pavir.2KG186200, Pavir.2KG186600, Pavir.2KG186700, Pavir.2KG188100, Pavir.2KG189700, Pavir.2KG189800, Pavir.2KG190000, Pavir.2KG190100, Pavir.2KG190300, Pavir.2KG190500, Pavir.2KG191600, Pavir.2KG192300, Pavir.2KG192400,
Pavir.2KG192700, Pavir.2KG194800, Pavir.2KG195400, Pavir.2KG195800, Pavir.2KG196000, Pavir.2KG196900, Pavir.2KG197100, Pavir.2KG197300, Pavir.2KG199500, Pavir.2KG199600, Pavir.2KG199700, Pavir.2KG200100, Pavir.2KG200400, Pavir.2KG200500, Pavir.2KG202800, Pavir.2KG203400, Pavir.2KG204700, Pavir.2KG204900, Pavir.2KG205100, Pavir.2KG206500, Pavir.2KG207900, Pavir.2KG208000, Pavir.2KG208400, Pavir.2KG208700, Pavir.2KG208900,
Pavir.2KG209500, Pavir.2KG210300, Pavir.2KG210400, Pavir.2KG210800, Pavir.2KG211400, Pavir.2KG211900, Pavir.2KG212400, Pavir.2KG213800, Pavir.2KG214500, Pavir.2KG214700, Pavir.2KG215100, Pavir.2KG215200, Pavir.2KG215600, Pavir.2KG216000, Pavir.2KG216900, Pavir.2KG217100, Pavir.2KG218700, Pavir.2KG219000, Pavir.2KG219400, Pavir.2KG219700, Pavir.2KG219900, Pavir.2KG220900, Pavir.2KG222400, Pavir.2KG223500, Pavir.2KG225000,
Pavir.2KG226200, Pavir.2KG227700, Pavir.2KG228600, Pavir.2KG228700, Pavir.2KG228900, Pavir.2KG229000, Pavir.2KG229400, Pavir.2KG229800, Pavir.2KG230000, Pavir.2KG230200, Pavir.2KG230900, Pavir.2KG231500, Pavir.2KG232500, Pavir.2KG232600, Pavir.2KG232700, Pavir.2KG234500, Pavir.2KG234600, Pavir.2KG234700, Pavir.2KG234800, Pavir.2KG235500, Pavir.2KG237500, Pavir.2KG237700, Pavir.2KG239000, Pavir.2KG239100, Pavir.2KG239200,
Pavir.2KG239900, Pavir.2KG240100, Pavir.2KG241200, Pavir.2KG241300, Pavir.2KG241400, Pavir.2KG242200, Pavir.2KG243100, Pavir.2KG243200, Pavir.2KG243400, Pavir.2KG244000, Pavir.2KG245900, Pavir.2KG246100, Pavir.2KG246200, Pavir.2KG246500, Pavir.2KG247100, Pavir.2KG248800, Pavir.2KG248900, Pavir.2KG249300, Pavir.2KG249500, Pavir.2KG250000, Pavir.2KG250100, Pavir.2KG250800, Pavir.2KG251400, Pavir.2KG251500, Pavir.2KG251700,
Pavir.2KG252200, Pavir.2KG254100, Pavir.2KG254400, Pavir.2KG255700, Pavir.2KG256100, Pavir.2KG256400, Pavir.2KG256800, Pavir.2KG257700, Pavir.2KG257900, Pavir.2KG258600, Pavir.2KG258800, Pavir.2KG259100, Pavir.2KG259900, Pavir.2KG260100, Pavir.2KG260800, Pavir.2KG261100, Pavir.2KG262500, Pavir.2KG263200, Pavir.2KG263300, Pavir.2KG263400, Pavir.2KG264000, Pavir.2KG264800, Pavir.2KG265000, Pavir.2KG265900, Pavir.2KG266100,
Pavir.2KG267900, Pavir.2KG268300, Pavir.2KG268500, Pavir.2KG268700, Pavir.2KG268800, Pavir.2KG268900, Pavir.2KG269400, Pavir.2KG269700, Pavir.2KG270300, Pavir.2KG270500, Pavir.2KG272300, Pavir.2KG273000, Pavir.2KG273200, Pavir.2KG273400, Pavir.2KG274500, Pavir.2KG276500, Pavir.2KG277100, Pavir.2KG277200, Pavir.2KG278900, Pavir.2KG279000, Pavir.2KG279300, Pavir.2KG279700, Pavir.2KG279900, Pavir.2KG280300, Pavir.2KG280800,
Pavir.2KG280900, Pavir.2KG281800, Pavir.2KG281900, Pavir.2KG282500, Pavir.2KG283500, Pavir.2KG284100, Pavir.2KG284200, Pavir.2KG284700, Pavir.2KG286100, Pavir.2KG286400, Pavir.2KG286600, Pavir.2KG286700, Pavir.2KG286800, Pavir.2KG288000, Pavir.2KG288900, Pavir.2KG289000, Pavir.2KG289100, Pavir.2KG290400, Pavir.2KG290700, Pavir.2KG293400, Pavir.2KG293500, Pavir.2KG293600, Pavir.2KG294800, Pavir.2KG295900, Pavir.2KG296000,
Pavir.2KG296600, Pavir.2KG296900, Pavir.2KG297000, Pavir.2KG297900, Pavir.2KG298100, Pavir.2KG298800, Pavir.2KG299100, Pavir.2KG300100, Pavir.2KG300200, Pavir.2KG300500, Pavir.2KG300800, Pavir.2KG302100, Pavir.2KG302900, Pavir.2KG303400, Pavir.2KG303600, Pavir.2KG303700, Pavir.2KG303900, Pavir.2KG304000, Pavir.2KG304400, Pavir.2KG304600, Pavir.2KG304800, Pavir.2KG304900, Pavir.2KG305200, Pavir.2KG305300, Pavir.2KG305600,
Pavir.2KG306300, Pavir.2KG306400, Pavir.2KG307600, Pavir.2KG307700, Pavir.2KG308700, Pavir.2KG308800, Pavir.2KG309500, Pavir.2KG310100, Pavir.2KG310200, Pavir.2KG310400, Pavir.2KG311600, Pavir.2KG312300, Pavir.2KG313700, Pavir.2KG314300, Pavir.2KG314800, Pavir.2KG315400, Pavir.2KG315500, Pavir.2KG315600, Pavir.2KG315700, Pavir.2KG316000, Pavir.2KG316400, Pavir.2KG317000, Pavir.2KG317200, Pavir.2KG317300, Pavir.2KG317800,
Pavir.2KG318600, Pavir.2KG319200, Pavir.2KG319800, Pavir.2KG321500, Pavir.2KG322500, Pavir.2KG324200, Pavir.2KG325100, Pavir.2KG325400, Pavir.2KG325500, Pavir.2KG325700, Pavir.2KG326400, Pavir.2KG327200, Pavir.2KG327300, Pavir.2KG327800, Pavir.2KG327900, Pavir.2KG329500, Pavir.2KG329700, Pavir.2KG329800, Pavir.2KG330200, Pavir.2KG330500, Pavir.2KG330900, Pavir.2KG331500, Pavir.2KG331800, Pavir.2KG332900, Pavir.2KG333500,
Pavir.2KG333600, Pavir.2KG334200, Pavir.2KG335100, Pavir.2KG335200, Pavir.2KG336400, Pavir.2KG336500, Pavir.2KG336700, Pavir.2KG337000, Pavir.2KG337100, Pavir.2KG337500, Pavir.2KG337600, Pavir.2KG337700, Pavir.2KG338000, Pavir.2KG338200, Pavir.2KG338900, Pavir.2KG339200, Pavir.2KG341200, Pavir.2KG341800, Pavir.2KG342000, Pavir.2KG342400, Pavir.2KG342900, Pavir.2KG343100, Pavir.2KG343600, Pavir.2KG345200, Pavir.2KG345500,
Pavir.2KG345800, Pavir.2KG347100, Pavir.2KG347200, Pavir.2KG348100, Pavir.2KG348300, Pavir.2KG348700, Pavir.2KG349000, Pavir.2KG349500, Pavir.2KG349600, Pavir.2KG350300, Pavir.2KG350700, Pavir.2KG351100, Pavir.2KG351800, Pavir.2KG351900, Pavir.2KG352200, Pavir.2KG354100, Pavir.2KG354200, Pavir.2KG354500, Pavir.2KG355500, Pavir.2KG356400, Pavir.2KG356600, Pavir.2KG356700, Pavir.2KG356900, Pavir.2KG357000, Pavir.2KG357100,
Pavir.2KG357200, Pavir.2KG357400, Pavir.2KG357800, Pavir.2KG358100, Pavir.2KG358800, Pavir.2KG360000, Pavir.2KG360800, Pavir.2KG361500, Pavir.2KG362400, Pavir.2KG362900, Pavir.2KG363200, Pavir.2KG363300, Pavir.2KG363800, Pavir.2KG363900, Pavir.2KG364200, Pavir.2KG364500, Pavir.2KG364600, Pavir.2KG364700, Pavir.2KG365100, Pavir.2KG365300, Pavir.2KG365400, Pavir.2KG365900, Pavir.2KG366000, Pavir.2KG367500, Pavir.2KG368000,
Pavir.2KG370200, Pavir.2KG371000, Pavir.2KG371600, Pavir.2KG372200, Pavir.2KG372300, Pavir.2KG372700, Pavir.2KG372800, Pavir.2KG373900, Pavir.2KG374000, Pavir.2KG375900, Pavir.2KG376600, Pavir.2KG376800, Pavir.2KG377400, Pavir.2KG378700, Pavir.2KG378800, Pavir.2KG378900, Pavir.2KG379000, Pavir.2KG379500, Pavir.2KG379900, Pavir.2KG380700, Pavir.2KG380900, Pavir.2KG381800, Pavir.2KG382700, Pavir.2KG382900, Pavir.2KG383300,
Pavir.2KG383600, Pavir.2KG383700, Pavir.2KG384600, Pavir.2KG384900, Pavir.2KG385700, Pavir.2KG386300, Pavir.2KG386500, Pavir.2KG386600, Pavir.2KG387100, Pavir.2KG387600, Pavir.2KG388300, Pavir.2KG388700, Pavir.2KG389500, Pavir.2KG389900, Pavir.2KG391000, Pavir.2KG391600, Pavir.2KG392900, Pavir.2KG394200, Pavir.2KG394900, Pavir.2KG395700, Pavir.2KG396000, Pavir.2KG396100, Pavir.2KG396400, Pavir.2KG397100, Pavir.2KG397900,
Pavir.2KG398600, Pavir.2KG399600, Pavir.2KG399700, Pavir.2KG400700, Pavir.2KG401400, Pavir.2KG401500, Pavir.2KG401700, Pavir.2KG402500, Pavir.2KG402700, Pavir.2KG402800, Pavir.2KG404000, Pavir.2KG404300, Pavir.2KG404400, Pavir.2KG404700, Pavir.2KG404900, Pavir.2KG405300, Pavir.2KG405800, Pavir.2KG406500, Pavir.2KG406800, Pavir.2KG407400, Pavir.2KG408300, Pavir.2KG408500, Pavir.2KG408600, Pavir.2KG408700, Pavir.2KG408900,
Pavir.2KG409000, Pavir.2KG409800, Pavir.2KG410200, Pavir.2KG410800, Pavir.2KG410900, Pavir.2KG411500, Pavir.2KG411600, Pavir.2KG411800, Pavir.2KG412000, Pavir.2KG412100, Pavir.2KG413200, Pavir.2KG413400, Pavir.2KG413700, Pavir.2KG414700, Pavir.2KG415200, Pavir.2KG415900, Pavir.2KG416300, Pavir.2KG417000, Pavir.2KG417400, Pavir.2KG417600, Pavir.2KG418600, Pavir.2KG418800, Pavir.2KG420300, Pavir.2KG420900, Pavir.2KG421400,
Pavir.2KG421500, Pavir.2KG421600, Pavir.2KG421700, Pavir.2KG421800, Pavir.2KG422000, Pavir.2KG423300, Pavir.2KG423500, Pavir.2KG423600, Pavir.2KG424200, Pavir.2KG424800, Pavir.2KG426200, Pavir.2KG427100, Pavir.2KG427300, Pavir.2KG428500, Pavir.2KG428700, Pavir.2KG428900, Pavir.2KG429200, Pavir.2KG429300, Pavir.2KG430200, Pavir.2KG431700, Pavir.2KG432300, Pavir.2KG433000, Pavir.2KG433200, Pavir.2KG433300, Pavir.2KG434100,
Pavir.2KG434400, Pavir.2KG437000, Pavir.2KG437100, Pavir.2KG437300, Pavir.2KG437400, Pavir.2KG437800, Pavir.2KG438400, Pavir.2KG438600, Pavir.2KG439200, Pavir.2KG440500, Pavir.2KG441500, Pavir.2KG441800, Pavir.2KG441900, Pavir.2KG442500, Pavir.2KG443000, Pavir.2KG444100, Pavir.2KG445100, Pavir.2KG445200, Pavir.2KG445300, Pavir.2KG445800, Pavir.2KG447100, Pavir.2KG447500, Pavir.2KG448200, Pavir.2KG448300, Pavir.2KG448800,
Pavir.2KG448900, Pavir.2KG449600, Pavir.2KG450300, Pavir.2KG450700, Pavir.2KG450900, Pavir.2KG451100, Pavir.2KG451600, Pavir.2KG451800, Pavir.2KG452500, Pavir.2KG452900, Pavir.2KG453400, Pavir.2KG453600, Pavir.2KG453900, Pavir.2KG454100, Pavir.2KG454500, Pavir.2KG454600, Pavir.2KG455400, Pavir.2KG455700, Pavir.2KG456000, Pavir.2KG456300, Pavir.2KG457600, Pavir.2KG458200, Pavir.2KG459800, Pavir.2KG460000, Pavir.2KG461300

Regulon: Pavir.2NG085000 targets
